Sulfur metabolism - Croceibacterium atlanticum
KEGG pathway aay00920
Organism: Croceibacterium atlanticum (Prokaryotes > Bacteria > Alphaproteobacteria > Croceibacterium)
Derived from the reference map by orthology, which does not show that the pathway is active here.
Class: Metabolism > Energy metabolism

Cysteine biosynthesis, serine => cysteine (module M00021, complete in this genome)
Step 1: L-Serine => O-Acetyl-L-serine. L-Serine + Acetyl-CoA <=> O-Acetyl-L-serine + CoA (R00586, EC 2.3.1.30). Catalysed by serine O-acetyltransferase: cysE (WYH_01113).
Step 2: O-Acetyl-L-serine + Hydrogen sulfide => L-Cysteine. O-Acetyl-L-serine + Hydrogen sulfide <=> L-Cysteine + Acetate (R00897, EC 2.5.1.47). Catalysed by cysteine synthase: cysK_1 (WYH_00497), cysK_2 (WYH_01356).

Assimilatory sulfate reduction, sulfate => H2S (module M00176, partly present)
Step 1: Sulfate <=> Adenylyl sulfate. ATP + Sulfate <=> Diphosphate + Adenylyl sulfate (R00529, EC 2.7.7.4). Catalysed by bifunctional enzyme CysN/CysC: cysNC (WYH_02984); sulfate adenylyltransferase subunit 2: cysD (WYH_02985).
Step 2: Adenylyl sulfate => 3'-Phosphoadenylyl sulfate. ATP + Adenylyl sulfate <=> ADP + 3'-Phosphoadenylyl sulfate (R00509, EC 2.7.1.25). Catalysed by bifunctional enzyme CysN/CysC: cysNC.
Step 3: 3'-Phosphoadenylyl sulfate => Sulfite. Thioredoxin + 3'-Phosphoadenylyl sulfate <=> Thioredoxin disulfide + Sulfite + Adenosine 3',5'-bisphosphate (R02021, EC 1.8.4.8). Catalysed by phosphoadenosine phosphosulfate reductase: cysH (WYH_01328).
Step 4: Sulfite <=> Hydrogen sulfide. Hydrogen sulfide + 3 NADP+ + 3 H2O <=> Sulfite + 3 NADPH + 3 H+ (R00858, EC 1.8.1.2). Catalysed by sulfite reductase (NADPH) hemoprotein beta-component: sir (WYH_01326).

Further reactions
* 3-(Methylthio)propanoyl-CoA => 3-(Methylthio)acryloyl-CoA. 3-(Methylthio)propanoyl-CoA + Acceptor <=> 3-(Methylthio)acryloyl-CoA + Reduced acceptor (R11130, EC 1.3.99.41). Catalysed by 3-(methylsulfanyl)propanoyl-CoA dehydrogenase: mmgC_1 (WYH_00494).
* 3'-Phosphoadenylyl sulfate => Adenylyl sulfate. 3'-Phosphoadenylyl sulfate + H2O <=> Adenylyl sulfate + Orthophosphate (R00508, EC 3.1.3.7). Catalysed by 3'(2'), 5'-bisphosphate nucleotidase: cysQ_2 (WYH_02983).
* O-Succinyl-L-homoserine + Hydrogen sulfide => Succinate + L-Homocysteine. O-Succinyl-L-homoserine + Hydrogen sulfide <=> L-Homocysteine + Succinate (R01288, EC 2.5.1.-). Catalysed by O-succinylhomoserine sulfhydrylase: metZ (WYH_01162).
* Hydrogen sulfide => Polysulfide. n Hydrogen sulfide + n Quinone <=> Polysulfide + n Hydroquinone (R10152, EC 1.8.5.4). Catalysed by sulfide:quinone oxidoreductase: WYH_01786.
* Thiosulfate => Sulfite. Thiosulfate + Cyanide ion <=> Sulfite + Thiocyanate (R01931, EC 2.8.1.1). Catalysed by thiosulfate/3-mercaptopyruvate sulfurtransferase: sseA (WYH_01321).
* L-Homoserine => O-Succinyl-L-homoserine. Succinyl-CoA + L-Homoserine <=> CoA + O-Succinyl-L-homoserine (R01777, EC 2.3.1.46). Catalysed by homoserine O-acetyltransferase/O-succinyltransferase: metX (WYH_02770).

Modules complete in this genome
* Cysteine biosynthesis, serine => cysteine (M00021)
